Pentose and glucuronate interconversion in Brevundimonas abyssalis TAR-001

Class: Carbohydrate metabolism. Proteins placed by automatic annotation (unreviewed entries).

Member: mannonate dehydratase (EC 4.2.1.8). Genes: MBEBAB_0045 (A0A8E0NAL1)
  D-mannonate = 2-dehydro-3-deoxy-D-gluconate + H2O [RHEA:20097]
Member: glucuronate isomerase (EC 5.3.1.12). Genes: uxaC (MBEBAB_1715, A0A8E0NBT1)
  aldehydo-D-galacturonate = keto-D-tagaturonate [RHEA:27702]
  D-glucuronate = D-fructuronate [RHEA:13049]
